Pyrimidine metabolism in Anaerobranca californiensis DSM 14826
Subsystem of EMBL GEMs Anaerobranca californiensis DSM 14826, a genome-scale metabolic model of Anaerobranca californiensis DSM 14826. It holds 4 reactions and 3 genes.
The model file names no subsystems; reactions are grouped by the subsystem or pathway that their identifiers have in BiGG, VMH, KEGG or MetaCyc, so a group may be only a fragment of its pathway.

1. DCMP deaminase, EC 3.5.4.12
   DCMP + H+ + H2O ⇌ DUMP + Ammonium  (cytosol)
   Genes: WP_072906407.1

2. Pyrimidine-nucleoside phosphorylase (cytosine), EC 2.4.2.2
   Cytosine + Alpha-D-Ribose 1-phosphate → Cytidine + Phosphate  (cytosol)
   Genes: WP_072905718.1

3. ITP:cytidine 5'-phosphotransferase, EC 2.7.1.48
   Cytidine + ITP → CMP + H+ + IDP  (cytosol)
   Genes: WP_072905903.1

4. Uridine kinase (ITP:Uridine), EC 2.7.1.48
   ITP + Uridine → H+ + IDP + UMP  (cytosol)
   Genes: WP_072905903.1